Organism: Oryza meyeriana var. granulata. Proteins placed by automatic annotation (unreviewed entries).

Member: cinnamyl-alcohol dehydrogenase (EC 1.1.1.195). Genes: E2562_039280 (A0A6G1C4L9), E2562_034325 (A0A6G1FF20)
  (E)-cinnamyl alcohol + NADP(+) = (E)-cinnamaldehyde + NADPH + H(+) [RHEA:10392]
  (E)-coniferol + NADP(+) = (E)-coniferaldehyde + NADPH + H(+) [RHEA:22444]
  (E)-sinapyl alcohol + NADP(+) = (E)-sinapaldehyde + NADPH + H(+) [RHEA:45704]
  (E)-4-coumaroyl alcohol + NADP(+) = (E)-4-coumaraldehyde + NADPH + H(+) [RHEA:45724]
  (E)-caffeyl alcohol + NADP(+) = (E)-caffeyl aldehyde + NADPH + H(+) [RHEA:45728]
Member: cinnamyl-alcohol dehydrogenase (EC 1.1.1.195). Genes: E2562_027924 (A0A6G1EZN4)
  (E)-cinnamyl alcohol + NADP(+) = (E)-cinnamaldehyde + NADPH + H(+) [RHEA:10392]
  (E)-sinapyl alcohol + NADP(+) = (E)-sinapaldehyde + NADPH + H(+) [RHEA:45704]
  (E)-coniferol + NADP(+) = (E)-coniferaldehyde + NADPH + H(+) [RHEA:22444]
  (E)-4-coumaroyl alcohol + NADP(+) = (E)-4-coumaraldehyde + NADPH + H(+) [RHEA:45724]
  (E)-caffeyl alcohol + NADP(+) = (E)-caffeyl aldehyde + NADPH + H(+) [RHEA:45728]
Member: cinnamyl-alcohol dehydrogenase (EC 1.1.1.195). Genes: E2562_006531 (A0A6G1BTM2), E2562_019999 (A0A6G1CHJ6), E2562_027924 (A0A6G1EZN6)
  (E)-cinnamyl alcohol + NADP(+) = (E)-cinnamaldehyde + NADPH + H(+) [RHEA:10392]
  (E)-sinapyl alcohol + NADP(+) = (E)-sinapaldehyde + NADPH + H(+) [RHEA:45704]
  (E)-4-coumaroyl alcohol + NADP(+) = (E)-4-coumaraldehyde + NADPH + H(+) [RHEA:45724]
  (E)-coniferol + NADP(+) = (E)-coniferaldehyde + NADPH + H(+) [RHEA:22444]
  (E)-caffeyl alcohol + NADP(+) = (E)-caffeyl aldehyde + NADPH + H(+) [RHEA:45728]
Member: cinnamyl-alcohol dehydrogenase (EC 1.1.1.195). Genes: E2562_015270 (A0A6G1DJE9)
  (E)-cinnamyl alcohol + NADP(+) = (E)-cinnamaldehyde + NADPH + H(+) [RHEA:10392]
  (E)-4-coumaroyl alcohol + NADP(+) = (E)-4-coumaraldehyde + NADPH + H(+) [RHEA:45724]
  (E)-coniferol + NADP(+) = (E)-coniferaldehyde + NADPH + H(+) [RHEA:22444]
  (E)-sinapyl alcohol + NADP(+) = (E)-sinapaldehyde + NADPH + H(+) [RHEA:45704]
  (E)-caffeyl alcohol + NADP(+) = (E)-caffeyl aldehyde + NADPH + H(+) [RHEA:45728]
Member: cinnamyl-alcohol dehydrogenase (EC 1.1.1.195). Genes: E2562_031236 (A0A6G1DQN7)
  (E)-cinnamyl alcohol + NADP(+) = (E)-cinnamaldehyde + NADPH + H(+) [RHEA:10392]
  (E)-4-coumaroyl alcohol + NADP(+) = (E)-4-coumaraldehyde + NADPH + H(+) [RHEA:45724]
  (E)-sinapyl alcohol + NADP(+) = (E)-sinapaldehyde + NADPH + H(+) [RHEA:45704]
  (E)-coniferol + NADP(+) = (E)-coniferaldehyde + NADPH + H(+) [RHEA:22444]
  (E)-caffeyl alcohol + NADP(+) = (E)-caffeyl aldehyde + NADPH + H(+) [RHEA:45728]
Other members. Genes: E2562_007147 (A0A6G1CEV2)

Pathway: phenylpropanoid biosynthesis (aromatic compound metabolism) in Oryza meyeriana var. granulata.
